Pathway: Inflammatory mediator regulation of TRP channels - Camelus ferus (Wild Bactrian camel)
KEGG pathway cfr04750
Organism: Camelus ferus (Wild Bactrian camel) (Eukaryotes > Animals > Mammals > Artiodactyla)
Projected from a reference pathway through KEGG orthologs, so not all of it need apply to this organism.
Class: Organismal Systems > Sensory system

The TRP channels that exhibit a unique response to temperature have been given the name thermo-TRPs. Among all thermo- TRP channels, TRPV1-4, TRPM8, and TRPA1 are expressed in subsets of nociceptive dorsal root ganglion (DRG) neuron cell bodies including their peripheral and central projections. These channels can be modulated indirectly by inflammatory mediators such as PGE2, bradykinin, ATP, NGF, and proinflammatory cytokines that are generated during tissue injury. While the noxious heat receptor TRPV1 is sensitized (that is, their excitability can be increased) by post-translational modifications upon activation of G-protein coupled receptors (GPCRs) or tyrosine kinase receptors, the receptors for inflammatory mediators, the same action appears to mainly desensitize TRPM8, the main somatic innocuous cold sensor. This aforementioned sensitization could allow the receptor to become active at body temperature, so it not only contributes toward thermal hypersensitivity but also is possibly a substrate for ongoing persistent pain.

## Interactions and regulation (reference wiring, genes placed by orthology)
  Prostaglandin E2 activates PTGER2/PTGER4.
  PTGER2/PTGER4 activates 102509921 [GNAS]/102513869 [GNAS].
  102509921 [GNAS]/102513869 [GNAS] activates ADCY1 group (ADCY1, ADCY2, ADCY3, ADCY4, ADCY5, ADCY6, ADCY7, ADCY8, ADCY9).
  ADCY1 group activates 3',5'-Cyclic AMP.
  3',5'-Cyclic AMP activates PRKACB/PRKACA.
  PRKACB/PRKACA activates TRPV1 by phosphorylation.
  PRKACB/PRKACA indirectly activates TRPV4.
  PRKACB/PRKACA indirectly inhibits TRPM8.
  Serotonin activates HTR2A/HTR2B.
  HTR2A/HTR2B activates GNAQ.
  GNAQ activates PLA2G4D group (PLA2G4D, PLA2G4A, PLA2G4E, PLA2G4F, PLA2G6, 102516599 [PLA2G4]) and PLCB3 group (PLCB3, PLCB2, PLCB4, PLCB1).
  PLA2G4D group activates Arachidonate.
  PLCB3 group activates D-myo-Inositol 1,4,5-trisphosphate and Diacylglycerol.
  D-myo-Inositol 1,4,5-trisphosphate activates ITPR1/ITPR2/ITPR3.
  Diacylglycerol activates PRKCE.
  PRKCE activates PPP1CA/PPP1CB/PPP1CC and TRPV1.
  PRKCE activates TRPA1 by phosphorylation.
  PPP1CA/PPP1CB/PPP1CC inhibits TRPM8 by dephosphorylation.
  KNG1 activates BDKRB1/BDKRB2.
  BDKRB1/BDKRB2 activates GNAQ.
  PLA2G4D group activates Arachidonate/(5Z,7E,9E,14Z,17Z)-Icosapentaenoate and Lysophospholipid.
  Arachidonate/(5Z,7E,9E,14Z,17Z)-Icosapentaenoate inhibits TRPM8.
  Lysophospholipid activates TRPM8.
  5,6-EET/8,9-EET activates TRPV4.
  F2RL1 activates GNAQ.
  Diacylglycerol activates PRKCA group (PRKCA, PRKCB, PRKCG, PRKCD, PRKCE, PRKCH, PRKCQ).
  PRKCA group activates TRPV4 by phosphorylation.
  Histamine activates HRH1.
  HRH1 activates GNAQ.
  ATP activates P2RY2.
  P2RY2 activates GNAQ.
  Calcium cation activates PRKCE and TRPA1.
  12(S)-HPETE activates TRPV1.
  H+ activates TRPV1 and ASIC1 group (ASIC1, ASIC2, ASIC3, ASIC4, ASIC5).
  Calcium cation activates TRPV1 and CALML6 group (CALML6, CALM2, CALM1, CALM3, CALML4, 102518712 [CALM]).
  CALML6 group activates CAMK2B group (CAMK2B, CAMK2A, CAMK2D, CAMK2G).
  CAMK2B group activates TRPV1 by phosphorylation.
  Capsaicin activates TRPV1.
  12(S)-HPETE/15(S)-HPETE/5(S)-HETE activates TRPV1.
  Phorbol activates TRPV4.
  IL1B activates IL1R1/IL1RAP.
  IL1R1/IL1RAP indirectly activates MAP2K3/MAP2K6.
  MAP2K3/MAP2K6 activates MAPK14 group (MAPK14, MAPK13, MAPK12, MAPK11, MAPK8, MAPK10, MAPK9).
  MAPK14 group indirectly activates TRPV1.
  Resiniferatoxin activates TRPV1.
  N-Arachidonyldopamine activates TRPV1.
  Anandamide activates TRPV1.
  Ethanol activates TRPV1.
  IGF1 activates TRPV2.
  (-)-Menthol activates TRPM8.
  Icilin activates TRPM8.
  1,8-Cineole activates TRPM8.
  Cinnamaldehyde activates TRPA1.
  Allyl isothiocyanate activates TRPA1.
  Allicin activates TRPA1.
  NGF activates NTRK1.
  NTRK1 activates PLCG1/PLCG2 and PIK3CD group (PIK3CD, PIK3CB, PIK3CA, PIK3R2, PIK3R1, 102505690 [PIK3R1_2_3]).
  PIK3CD group activates PRKCD.
  PRKCD activates SRC.
  SRC activates TRPV1 by phosphorylation.
  TRPV1 indirectly activates TRPV1.
  PLCG1/PLCG2 activates Diacylglycerol and D-myo-Inositol 1,4,5-trisphosphate.
  PRKCE activates TRPV1 by phosphorylation.
  (+)-Camphor/(-)-Camphor activates TRPV3.
  2-Aminoethyl diphenylborinate activates TRPV3.
  Icilin activates TRPA1.

## Genes
  ALOX12 (102504047): arachidonate 12-lipoxygenase, 12S-type [K00458; EC 1.13.11.31]
  PIK3CD (102518643): LOW QUALITY PROTEIN: phosphatidylinositol 4,5-bisphosphate 3-kinase catalytic subunit delta isoform [K00922; EC 2.7.1.153]
  PIK3CB (102519994): phosphatidylinositol 4,5-bisphosphate 3-kinase catalytic subunit beta isoform [K00922; EC 2.7.1.153]
  PIK3CA (102523502): phosphatidylinositol 4,5-bisphosphate 3-kinase catalytic subunit alpha isoform [K00922; EC 2.7.1.153]
  PLCG1 (102524452): 1-phosphatidylinositol 4,5-bisphosphate phosphodiesterase gamma-1 isoform X1 [K01116; EC 3.1.4.11]
  CALML6 (102509134): LOW QUALITY PROTEIN: calmodulin-like protein 6 [K02183]
  CALM2 (102512134): calmodulin-2 [K02183]
  CALM1 (102512690): calmodulin-1 [K02183]
  CALM3 (102516816): calmodulin-3 [K02183]
  CALML4 (102517946): calmodulin-like protein 4 isoform X1 [K02183]
  102518712: calmodulin [K02183]
  NGF (102511686): beta-nerve growth factor isoform X1 [K02582]
  102505690: phosphoinositide-3-kinase regulatory subunit alpha/beta/delta [K02649]
  PIK3R2 (102513205): phosphatidylinositol 3-kinase regulatory subunit beta isoform X1 [K02649]
  PIK3R1 (102520923): phosphatidylinositol 3-kinase regulatory subunit alpha isoform X2 [K02649]
  PRKCA (102507832): protein kinase C alpha type isoform X1 [K02677; EC 2.7.11.13]
  NTRK1 (102518397): high affinity nerve growth factor receptor isoform X1 [K03176; EC 2.7.10.1]
  KNG1 (102511736): kininogen-1 isoform X2 [K03898]
  BDKRB1 (102503589): LOW QUALITY PROTEIN: B1 bradykinin receptor [K03915]
  BDKRB2 (102503838): B2 bradykinin receptor isoform X1 [K03916]
  HRH1 (102516183): histamine H1 receptor [K04149]
  HTR2A (102508630): 5-hydroxytryptamine receptor 2A [K04157]
  HTR2B (102515846): 5-hydroxytryptamine receptor 2B isoform X1 [K04157]
  F2RL1 (102520615): proteinase-activated receptor 2 [K04234]
  PTGER2 (102511634): prostaglandin E2 receptor EP2 subtype isoform X1 [K04259]
  PTGER4 (102512418): prostaglandin E2 receptor EP4 subtype [K04261]
  P2RY2 (102505877): P2Y purinoceptor 2 [K04269]
  PRKACB (102506255): cAMP-dependent protein kinase catalytic subunit beta isoform X1 [K04345; EC 2.7.11.11]
  PRKACA (102508985): cAMP-dependent protein kinase catalytic subunit alpha [K04345; EC 2.7.11.11]
  IL1R1 (102503597): interleukin-1 receptor type 1 [K04386]
  MAP2K3 (102523780): dual specificity mitogen-activated protein kinase kinase 3 isoform X1 [K04432; EC 2.7.12.2]
  MAP2K6 (102519784): dual specificity mitogen-activated protein kinase kinase 6 [K04433; EC 2.7.12.2]
  MAPK8 (102503577): mitogen-activated protein kinase 8 isoform X1 [K04440; EC 2.7.11.24]
  MAPK10 (102509448): mitogen-activated protein kinase 10 isoform X1 [K04440; EC 2.7.11.24]
  MAPK9 (102518561): mitogen-activated protein kinase 9 isoform X1 [K04440; EC 2.7.11.24]
  MAPK14 (102511078): mitogen-activated protein kinase 14 isoform X1 [K04441; EC 2.7.11.24]
  MAPK13 (102511298): mitogen-activated protein kinase 13 isoform X1 [K04441; EC 2.7.11.24]
  MAPK12 (102516847): mitogen-activated protein kinase 12 isoform X1 [K04441; EC 2.7.11.24]
  MAPK11 (102519781): mitogen-activated protein kinase 11 [K04441; EC 2.7.11.24]
  CAMK2B (102506589): calcium/calmodulin-dependent protein kinase type II subunit beta isoform X1 [K04515; EC 2.7.11.17]
  CAMK2A (102512557): calcium/calmodulin-dependent protein kinase type II subunit alpha isoform X1 [K04515; EC 2.7.11.17]
  CAMK2D (102521522): calcium/calmodulin-dependent protein kinase type II subunit delta isoform X1 [K04515; EC 2.7.11.17]
  CAMK2G (102522167): calcium/calmodulin-dependent protein kinase type II subunit gamma isoform X1 [K04515; EC 2.7.11.17]
  IL1B (102521979): interleukin-1 beta [K04519]
  102509921: neuroendocrine secretory protein 55 [K04632]
  102513869: guanine nucleotide-binding protein G(s) subunit alpha isoform X1 [K04632]
  GNAQ (102508547): guanine nucleotide-binding protein G(q) subunit alpha isoform X1 [K04634]
  IL1RAP (102517398): interleukin-1 receptor accessory protein isoform X1 [K04723]
  ASIC2 (102514996): acid-sensing ion channel 2 [K04828]
  ASIC1 (102506786): acid-sensing ion channel 1 [K04829]
  ASIC3 (102503621): acid-sensing ion channel 3 [K04830]
  ASIC4 (102513268): acid-sensing ion channel 4 [K04831]
  ASIC5 (102508485): acid-sensing ion channel 5 [K04832]
  ITPR1 (102521814): inositol 1,4,5-trisphosphate receptor type 1 isoform X1 [K04958]
  ITPR2 (102517295): inositol 1,4,5-trisphosphate receptor type 2 [K04959]
  ITPR3 (102524078): inositol 1,4,5-trisphosphate receptor type 3 isoform X1 [K04960]
  TRPV2 (102518339): transient receptor potential cation channel subfamily V member 2 [K04971]
  TRPV3 (102514977): transient receptor potential cation channel subfamily V member 3 [K04972]
  TRPV4 (102515574): LOW QUALITY PROTEIN: transient receptor potential cation channel subfamily V member 4 [K04973]
  TRPM8 (102522773): transient receptor potential cation channel subfamily M member 8 [K04983]
  TRPA1 (102506151): transient receptor potential cation channel subfamily A member 1 [K04984]
  TRPV1 (102515699): transient receptor potential cation channel subfamily V member 1 [K05222]
  IGF1 (102506236): insulin-like growth factor I isoform X1 [K05459]
  SRC (102520048): proto-oncogene tyrosine-protein kinase Src isoform X1 [K05704; EC 2.7.10.2]
  PLCB3 (102505338): 1-phosphatidylinositol 4,5-bisphosphate phosphodiesterase beta-3 isoform X1 [K05858; EC 3.1.4.11]
  PLCB2 (102509058): 1-phosphatidylinositol 4,5-bisphosphate phosphodiesterase beta-2 isoform X3 [K05858; EC 3.1.4.11]
  PLCB4 (102513431): 1-phosphatidylinositol 4,5-bisphosphate phosphodiesterase beta-4 isoform X1 [K05858; EC 3.1.4.11]
  PLCB1 (102513996): 1-phosphatidylinositol 4,5-bisphosphate phosphodiesterase beta-1 isoform X1 [K05858; EC 3.1.4.11]
  PLCG2 (102514470): 1-phosphatidylinositol 4,5-bisphosphate phosphodiesterase gamma-2 isoform X1 [K05859; EC 3.1.4.11]
  PRKCD (102511255): protein kinase C delta type [K06068; EC 2.7.11.13]
  PPP1CA (102505354): serine/threonine-protein phosphatase PP1-alpha catalytic subunit [K06269; EC 3.1.3.16]
  PPP1CB (102520782): serine/threonine-protein phosphatase PP1-beta catalytic subunit [K06269; EC 3.1.3.16]
  PPP1CC (102522874): serine/threonine-protein phosphatase PP1-gamma catalytic subunit isoform X1 [K06269; EC 3.1.3.16]
  102505530: cytochrome P450 2C23-like isoform X1 [K07413; EC 1.14.14.1]
  102520553: cytochrome P450 2C18 isoform X1 [K07413; EC 1.14.14.1]
  102520945: cytochrome P450 2C18-like [K07413; EC 1.14.14.1]
  102521185: cytochrome P450 2C19 [K07413; EC 1.14.14.1]
  102521601: cytochrome P450 2C21 [K07413; EC 1.14.14.1]
  102509190: cytochrome P450 2J2 isoform X1 [K07418; EC 1.14.14.1, 1.14.14.73, 1.14.14.74, 1.14.14.75]
  102509309: cytochrome P450 2J2 isoform X1 [K07418; EC 1.14.14.1, 1.14.14.73, 1.14.14.74, 1.14.14.75]
  102511878: cytochrome P450 2J2 isoform X1 [K07418; EC 1.14.14.1, 1.14.14.73, 1.14.14.74, 1.14.14.75]
  102518893: cytochrome P450 2J2 [K07418; EC 1.14.14.1, 1.14.14.73, 1.14.14.74, 1.14.14.75]
  102522750: cytochrome P450 2J2 isoform X1 [K07418; EC 1.14.14.1, 1.14.14.73, 1.14.14.74, 1.14.14.75]
  102523990: cytochrome P450 4A6 [K07425; EC 1.14.14.80]
  ADCY1 (102517882): LOW QUALITY PROTEIN: adenylate cyclase type 1 [K08041; EC 4.6.1.1]
  ADCY2 (102510993): adenylate cyclase type 2 isoform X1 [K08042; EC 4.6.1.1]
  ADCY3 (102512950): adenylate cyclase type 3 isoform X1 [K08043; EC 4.6.1.1]
  ADCY4 (102524031): adenylate cyclase type 4 isoform X1 [K08044; EC 4.6.1.1]
  ADCY5 (102503785): adenylate cyclase type 5 isoform X1 [K08045; EC 4.6.1.1]
  ADCY6 (102519611): adenylate cyclase type 6 isoform X1 [K08046; EC 4.6.1.1]
  ADCY7 (102524614): adenylate cyclase type 7 isoform X1 [K08047; EC 4.6.1.1]
  ADCY8 (102521259): adenylate cyclase type 8 isoform X1 [K08048; EC 4.6.1.1]
  ADCY9 (102505261): LOW QUALITY PROTEIN: adenylate cyclase type 9 [K08049; EC 4.6.1.1]
  PLA2G4D (102507142): cytosolic phospholipase A2 delta isoform X1 [K16342; EC 3.1.1.4]
  PLA2G4A (102509341): cytosolic phospholipase A2 [K16342; EC 3.1.1.4]
  102516599: cytosolic phospholipase A2 beta isoform X1 [K16342; EC 3.1.1.4]
  PLA2G4E (102517096): cytosolic phospholipase A2 epsilon isoform X1 [K16342; EC 3.1.1.4]
  PLA2G4F (102517351): cytosolic phospholipase A2 zeta isoform X1 [K16342; EC 3.1.1.4]
  PLA2G6 (102514758): 85/88 kDa calcium-independent phospholipase A2 isoform X1 [K16343; EC 3.1.1.4]
  PRKCE (102509837): protein kinase C epsilon type isoform X1 [K18050; EC 2.7.11.13]
  PRKCH (102513835): protein kinase C eta type isoform X1 [K18051; EC 2.7.11.13]
  PRKCQ (102517668): protein kinase C theta type isoform X1 [K18052; EC 2.7.11.13]
  PRKCB (102511859): protein kinase C beta type isoform X1 [K19662; EC 2.7.11.13]
  PRKCG (102513516): protein kinase C gamma type [K19663; EC 2.7.11.13]
